L-methionine biosynthesis via salvage pathway in Stenotrophomonas koreensis

Class: Amino-acid biosynthesis. Proteins placed by automatic annotation (unreviewed entries).

Sub-pathway: L-methionine from S-methyl-5-thio-alpha-D-ribose 1-phosphate
Step 1 of 6: S-methyl-5-thioribose-1-phosphate isomerase (EC 5.3.1.23). Genes: mtnA (ABB25_09110, A0A0R0BLS5)
  5-(methylsulfanyl)-alpha-D-ribose 1-phosphate = 5-(methylsulfanyl)-D-ribulose 1-phosphate [RHEA:19989]
  5-deoxy-alpha-D-ribose 1-phosphate = 5-deoxy-D-ribulose 1-phosphate [RHEA:61296]
Step 2 of 6: methylthioribulose 1-phosphate dehydratase (EC 4.2.1.109). Genes: mtnB (ABB25_04635, A0A0R0BRV6)
  5-(methylsulfanyl)-D-ribulose 1-phosphate = 5-methylsulfanyl-2,3-dioxopentyl phosphate + H2O [RHEA:15549]
Step 3 of 6: acireductone synthase (EC 3.1.3.77). Genes: mtnC (ABB25_04625, A0A0R0C2A4)
  5-methylsulfanyl-2,3-dioxopentyl phosphate + H2O = 1,2-dihydroxy-5-(methylsulfanyl)pent-1-en-3-one + phosphate [RHEA:21700]
Step 5 of 6: acireductone dioxygenase (Fe(2+)-requiring) (EC 1.13.11.54); acireductone dioxygenase (Ni(2+)-requiring) (EC 1.13.11.53). Genes: mtnD (ABB25_04630, A0A0R0BRN3)
  1,2-dihydroxy-5-(methylsulfanyl)pent-1-en-3-one + O2 = 4-methylsulfanyl-2-oxobutanoate + formate + 2 H(+) [RHEA:24504]
  1,2-dihydroxy-5-(methylsulfanyl)pent-1-en-3-one + O2 = 3-(methylsulfanyl)propanoate + CO + formate + 2 H(+) [RHEA:14161]
